mevalonate pathway I

Organism: Brassica rapa FPsc
Source: Brapa_fpscCyc enzyme list, placed on PMN pathways by enzyme name (computationally predicted pathway/genome database)

Identifier: PWY-922
Synonyms: isoprenoid pathway; MVA pathway; isopentenyl diphosphate biosynthesis; dimethylallyl diphosphate biosynthesis
Pathway class: Mevalonate Pathways
Part of: superpathway of geranylgeranyldiphosphate biosynthesis I (via mevalonate)
Linked pathways: 3-methylbut-3-en-1-yl diphosphate -> geranyl diphosphate biosynthesis; acetyl-CoA -> pyruvate decarboxylation to acetyl CoA; prenyl diphosphate -> trans, trans-farnesyl diphosphate biosynthesis; (2E,6E)-farnesyl diphosphate -> superpathway of ergosterol biosynthesis I
Evidence in the reference record: computational

Summary (from the reference record of this pathway):
General Information: The biosynthesis of 3-methylbut-3-en-1-yl diphosphate (IPP) occurs via two distinct routes: the mevalonate pathway I (MVA pathway, this pathway) and the methylerythritol phosphate pathway I (MEP pathway). In the former, IPP is synthesized from the condensation of three acetyl-CoA molecules; General background: The biosynthesis of isopentenyl pyrophosphate (IPP) occurs via two distinct routes: the mevalonate pathway (MVA pathway, this pathway) and the methylerythritol phosphate pathway I (MEP pathway) [PMID 10584331]. In the former, IPP is synthesized from the condensation of three acetyl-CoA molecules; in contrast the MEP pathway occurs via the condensation of pyruvate and D-glyceraldehyde 3-phosphate. For many years, the MVA pathway was considered to be the sole source of IPP in all living organisms, however, several inconsistencies led to the discovery of the MEP pathway in bacteria and plants. In the latter the MVA pathway is located in the cytosol whilst the MEP pathway is found in plastids [PMID 12735695]. In eukaryotic cells, the mevalonate pathway leads to phytosterol biosynthesis (plants), superpathway of ergosterol biosynthesis I and dolichols via the formation of farnesyl diphosphate (FPP). IPP from this pathway is also used to synthesize cytosolic geranylgeranyl diphosphate (GGPP) which is used (along with FPP) for the prenylation of proteins. In plants, the mevalonate pathway is also a source of isoprene units for the biosynthesis of a variety of terpenoids (cytokinins, brassinosteroids, sesquiterpenes, polyprenoids). However, the MVA pathway appears not to function independently from the MEP pathway but rather interacts through metabolic cross-talk [PMID 12736259]. About the pathway: This pathway described as mevalonat pathway displays the enzymatic steps that lead to mevalonate and the further conversion towards dimethylallyl pyrophosphate (DMPP) one of the crucial intermediates that give rise to several terpenoid and plant hormone pathways. Most of the enzymes characterized in Arabidopsis thaliana from this pathway have been demonstrated to be fully functional, largely through functional complementation of bacterial and yeast mutant strains. The first enzyme of the pathway, i.e. acetoacetyl (AcAc)-CoA thiolase (AACT; EC 2.3.1.9) that catalyzes the condensation of two acetyl-CoA to form acetoacetyl-CoA has not yet been identified in Arabidopsis. The following enzyme hydroxymethylglutaryl-CoA synthase (HMGS) catalyzes the formation of the thermodynamically favourable aldol condensation of one molecule of AcAc-CoA with acetyl-CoA to form one molecule of S-HMG-CoA [PMID 8566777]. The proposal that the conversion from acetyl-CoA to hydroxymethylglutaryl-CoA comprising two enzymatic steps is carried out by a single enzyme [PMID 1685759] [PMID 8123686] was not confirmed as the yeast mutant deficient in acetoacetyl-CoA thiolase could not be functionally complemented. The isolation and characterization of hydroxymethylglutaryl-CoA synthase from Brassica juncea indicates that those conversions are conducted by two independent proteins [PMID 15233626]. The last enzymatic step to form mevalonate is accomplished by hydroxymethylglutaryl-CoA (HMG-CoA) reductase, which are encoded in Arabidopsis by two genes HMG1 and HMG2 from which HMG1 forms two isoforms, HMGR1S and HMGR1L [PMID 10333388]. The enzyme is located within the Endoplasmatic Reticulum (ER) but has also been found within new and so far unidentified vesicular structures in the cytoplasm and within the vacuole of differentiated cotyledon cells [PMID 15618432]. The remaining steps towards DMPP comprise two phosphorylation steps to convert mevalonate to mevalonate-5-diphosphate [PMID 7958957] [PMID 10794536]. Following the ATP-dependent decarboxylation of mevalonate-5-diphosphate to generate isopentenyl-pyrophosphate (IPP) [PMID 10344201] the final enzyme of the pathway, isopentenyl-diphosphate delta-isomerase encoded by two genes (IPP1, IPP2) forms dimethylallyl pyrophosphate (DMPP) [PMID 9484444].

Reaction steps:
1. 2 acetyl-CoA <=> acetoacetyl-CoA + coenzyme A (EC 2.3.1.16, 2.3.1.9; ACETYL-COA-ACETYLTRANSFER-RXN)
   enzyme: acetyl-CoA acetyltransferase, encoded by Brara.I00403, Brara.F03025, Brara.I02005, Brara.B03427
2. acetoacetyl-CoA + H2O + acetyl-CoA => H+ + coenzyme A + (S)-3-hydroxy-3-methylglutaryl-CoA (EC 2.3.3.10; HYDROXYMETHYLGLUTARYL-COA-SYNTHASE-RXN)
   enzyme: hydroxymethyl glutaryl-CoA synthase, encoded by Brara.I02292, Brara.B02702
3. 2 H+ + 2 NADPH + (S)-3-hydroxy-3-methylglutaryl-CoA <=> 2 NADP+ + coenzyme A + (R)-mevalonate (EC 1.1.1.34; 1.1.1.34-RXN)
   enzyme: hydroxymethylglutaryl-CoA reductase, encoded by Brara.G03447, Brara.G00273, Brara.B02270
4. (R)-mevalonate + ATP <=> H+ + (R)-5-phosphomevalonate + ADP (EC 2.7.1.36; MEVALONATE-KINASE-RXN)
   enzyme: mevalonate kinase, encoded by Brara.I00472, Brara.B03541
5. (R)-5-phosphomevalonate + ATP <=> (R)-mevalonate diphosphate + ADP (EC 2.7.4.2; PHOSPHOMEVALONATE-KINASE-RXN)
   enzyme: phosphomevalonate kinase, encoded by Brara.H00624
6. (R)-mevalonate diphosphate + ATP => phosphate + CO2 + 3-methylbut-3-en-1-yl diphosphate + ADP (EC 4.1.1.33; DIPHOSPHOMEVALONTE-DECARBOXYLASE-RXN)
   enzyme: diphosphomevalonate decarboxylase, encoded by Brara.D00478, Brara.I03696
7. 3-methylbut-3-en-1-yl diphosphate <=> prenyl diphosphate (EC 5.3.3.2; IPPISOM-RXN)
   enzyme: isopentenyl-diphosphate Delta-isomerase, encoded by Brara.C03007, Brara.E03561, Brara.G02065, Brara.G03684, Brara.A03864, Brara.C00723

Genes (20): Brara.I00403, Brara.F03025, Brara.I02005, Brara.B03427, Brara.I02292, Brara.B02702, Brara.G03447, Brara.G00273, Brara.B02270, Brara.I00472, Brara.B03541, Brara.H00624, Brara.D00478, Brara.I03696, Brara.C03007, Brara.E03561, Brara.G02065, Brara.G03684, Brara.A03864, Brara.C00723
